One subsystem of AGORA2 Haemophilus parainfluenzae 215035 2 ISO5, a genome-scale metabolic model of Haemophilus parainfluenzae 215035 2 ISO5, version 2.01: 180 reactions and 22 genes (part 1 of 2).
Reactions are grouped by the subsystem they have in other AGORA2 strains.

1. 14-methyl-hexa-decanoyl-ACP[acyl-carrier-protein] transferase, EC 2.3.1.180
   14-methyl-hexa-decanoyl-ACP + CoA <-> acyl carrier protein + fa12coa,Anteiso-C17:0 CoA Anteisoheptadecanoyl-CoA  (cytoplasm)
   Genes: Haemophilus_parainfluenzae_215035_2_ISO5__.RAST.CDS.1721

2. 2-methylbutanoyl-CoA[acyl-carrier-protein] transferase, EC 2.3.1.180
   2-methylbutanoyl-CoA(4-) + acyl carrier protein <-> 2-methylbutanoyl-ACP,2-methylbutyryl-ACP + CoA  (cytoplasm)
   Genes: Haemophilus_parainfluenzae_215035_2_ISO5__.RAST.CDS.1721

3. 12-methyl-tetra-decanoyl-ACP[acyl-carrier-protein] transferase, EC 2.3.1.180
   12-methyl-tetra-decanoyl-ACP + CoA <-> acyl carrier protein + fa4coa,Anteiso-C15:0 CoA Anteisopentadecanoyl-CoA  (cytoplasm)
   Genes: Haemophilus_parainfluenzae_215035_2_ISO5__.RAST.CDS.1721

4. 2-methylpropionyl-CoA[acyl-carrier-protein] transferase, EC 2.3.1.180
   acyl carrier protein + isobutyryl-CoA(4-) <-> 2-methylpropionyl-ACP,isobutyryl-ACP + CoA  (cytoplasm)
   Genes: Haemophilus_parainfluenzae_215035_2_ISO5__.RAST.CDS.1721

5. 14-methyl-pentadecanoyl-ACP[acyl-carrier-protein] transferase, EC 2.3.1.180
   14-methyl-pentadecanoyl-ACP + CoA <-> acyl carrier protein + fa6coa,Iso-C16:0 CoA Isohexadecanoyl-CoA  (cytoplasm)
   Genes: Haemophilus_parainfluenzae_215035_2_ISO5__.RAST.CDS.1721

6. 15-methyl-hexa-decanoyl-ACP[acyl-carrier-protein] transferase, EC 2.3.1.180
   15-methyl-hexa-decanoyl-ACP + CoA <-> acyl carrier protein + fa11coa, Iso-C17:0 CoA Isoheptadecanoyl-CoA  (cytoplasm)
   Genes: Haemophilus_parainfluenzae_215035_2_ISO5__.RAST.CDS.1721

7. 13-methyl-tetra-decanoyl-ACP[acyl-carrier-protein] transferase, EC 2.3.1.180
   13-methyl-tetra-decanoyl-ACP + CoA <-> acyl carrier protein + fa3coa,Iso-C15:0 CoA Isopentadecanoyl-CoA  (cytoplasm)
   Genes: Haemophilus_parainfluenzae_215035_2_ISO5__.RAST.CDS.1721

8. 12-methyl-tridecanoyl-ACP[acyl-carrier-protein] transferase, EC 2.3.1.180
   12-methyl-tridecanoyl-ACP + CoA <-> acyl carrier protein + fa1coa,Iso-C14:0 CoA Isotetradecanoyl-CoA  (cytoplasm)
   Genes: Haemophilus_parainfluenzae_215035_2_ISO5__.RAST.CDS.1721

9. 3-methylbutanoyl-CoA[acyl-carrier-protein] transferase, EC 2.3.1.180
   acyl carrier protein + Isovaleryl-CoA <-> 3-methylbutanoyl-ACP,isovaleryl-ACP + CoA  (cytoplasm)
   Genes: Haemophilus_parainfluenzae_215035_2_ISO5__.RAST.CDS.1721

10. hexadecanoyl-ACP[acyl-carrier-protein] transferase, EC 2.3.1.180
   CoA + Palmitoyl-ACP (n-C16:0ACP) <-> acyl carrier protein + Palmitoyl-CoA (n-C16:0CoA)  (cytoplasm)
   Genes: Haemophilus_parainfluenzae_215035_2_ISO5__.RAST.CDS.1721

11. stearyl-ACP[acyl-carrier-protein] transferase, EC 2.3.1.180
   CoA + Octadecanoyl-ACP (n-C18:0ACP) <-> acyl carrier protein + Stearoyl-CoA (n-C18:0CoA)  (cytoplasm)
   Genes: Haemophilus_parainfluenzae_215035_2_ISO5__.RAST.CDS.1721

12. tetradecanoyl-ACP[acyl-carrier-protein] transferase, EC 2.3.1.180
   CoA + Myristoyl-ACP (n-C14:0ACP) <-> acyl carrier protein + Tetradecanoyl-CoA (n-C14:0CoA)  (cytoplasm)
   Genes: Haemophilus_parainfluenzae_215035_2_ISO5__.RAST.CDS.1721

13. myristoyl-1-acylglycerol-3-phosphate O-acyltransferase, EC 2.3.1.51
   1-tetradecanoyl-sn-glycerol 3-phosphate + Tetradecanoyl-CoA (n-C14:0CoA) -> CoA + 1,2-ditetradecanoyl-sn-glycerol 3-phosphate  (cytoplasm)
   Genes: Haemophilus_parainfluenzae_215035_2_ISO5__.RAST.CDS.1175 or Haemophilus_parainfluenzae_215035_2_ISO5__.RAST.CDS.712

14. CDP-diacylglycerol synthetase (n-C14:0), EC 2.7.7.41
   CTP + H+ + 1,2-ditetradecanoyl-sn-glycerol 3-phosphate -> CDP-1,2-ditetradecanoylglycerol + Diphosphate  (cytoplasm)
   Genes: Haemophilus_parainfluenzae_215035_2_ISO5__.RAST.CDS.1174 or Haemophilus_parainfluenzae_215035_2_ISO5__.RAST.CDS.861

15. Phosphatidylglycerol synthase (n-C14:0), EC 2.7.8.5
   CDP-1,2-ditetradecanoylglycerol + Glycerol 3-phosphate -> CMP + H+ + Phosphatidylglycerophosphate (ditetradecanoyl, n-C14:0)  (cytoplasm)
   Genes: Haemophilus_parainfluenzae_215035_2_ISO5__.RAST.CDS.81 or Haemophilus_parainfluenzae_215035_2_ISO5__.RAST.CDS.1176

16. phosphatidylglycerol phosphate phosphatase (n-C14:0), EC 3.1.3.27
   H2O + Phosphatidylglycerophosphate (ditetradecanoyl, n-C14:0) -> Phosphatidylglycerol (ditetradecanoyl, n-C14:0) + phosphate  (cytoplasm)
   Genes: Haemophilus_parainfluenzae_215035_2_ISO5__.RAST.CDS.971 or Haemophilus_parainfluenzae_215035_2_ISO5__.RAST.CDS.560

17. myristoyl-cardiolipin synthase, EC 2.7.8.-
   2 Phosphatidylglycerol (ditetradecanoyl, n-C14:0) <-> cardiolipin (tetratetradecanoyl, n-C14:0) + Glycerol  (cytoplasm)
   Genes: Haemophilus_parainfluenzae_215035_2_ISO5__.RAST.CDS.607

18. palmitoyl-cardiolipin synthase, EC 2.7.8.-
   2 Phosphatidylglycerol (dihexadecanoyl, n-C16:0) <-> cardiolipin (tetrahexadecanoyl, n-C16:0) + Glycerol  (cytoplasm)
   Genes: Haemophilus_parainfluenzae_215035_2_ISO5__.RAST.CDS.607

19. stearoyl-cardiolipin synthase, EC 2.7.8.-
   2 Phosphatidylglycerol (dioctadecanoyl, n-C18:0) <-> cardiolipin (tetraoctadecanoyl, n-C18:0) + Glycerol  (cytoplasm)
   Genes: Haemophilus_parainfluenzae_215035_2_ISO5__.RAST.CDS.607

20. anteisopentadecanoyl-cardiolipin synthase, EC 2.7.8.-
   2 Phosphatidylglycerol (12-methyl-tetradecanoyl, anteiso-C15) <-> cardiolipin (12-methyl-tetradecanoyl, anteiso-C15) + Glycerol  (cytoplasm)
   Genes: Haemophilus_parainfluenzae_215035_2_ISO5__.RAST.CDS.607

21. anteisoheptadecanoyl-cardiolipin synthase, EC 2.7.8.-
   2 Phosphatidylglycerol (14-methyl-hexadecanoyl, anteiso-C17) <-> cardiolipin (14-methyl-hexadecanoyl, anteiso-C17) + Glycerol  (cytoplasm)
   Genes: Haemophilus_parainfluenzae_215035_2_ISO5__.RAST.CDS.607

22. isotetradecanoyl-cardiolipin synthase, EC 2.7.8.-
   2 Phosphatidylglycerol (12-methyltridecanoyl, iso-C14) <-> cardiolipin (12-methyl-tridecanoyl, iso-C14) + Glycerol  (cytoplasm)
   Genes: Haemophilus_parainfluenzae_215035_2_ISO5__.RAST.CDS.607

23. isopentadecanoyl-cardiolipin synthase, EC 2.7.8.-
   2 Phosphatidylglycerol (13-methyltetradecanoyl, iso-C15) <-> cardiolipin (13-methyl-tetradecanoyl, iso-C15) + Glycerol  (cytoplasm)
   Genes: Haemophilus_parainfluenzae_215035_2_ISO5__.RAST.CDS.607

24. isohexadecanoyl-cardiolipin synthase, EC 2.7.8.-
   2 Phosphatidylglycerol (14-methylpentadecanoyl, iso-C16) <-> cardiolipin (14-methyl-pentadecanoyl, iso-C16) + Glycerol  (cytoplasm)
   Genes: Haemophilus_parainfluenzae_215035_2_ISO5__.RAST.CDS.607

25. isoheptadecanoyl-cardiolipin synthase, EC 2.7.8.-
   2 Phosphatidylglycerol (15-methyl-hexadecanoyl, iso-C17) <-> cardiolipin (15-methyl-hexadecanoyl, iso-C17) + Glycerol  (cytoplasm)
   Genes: Haemophilus_parainfluenzae_215035_2_ISO5__.RAST.CDS.607

26. Glycerol Kinase, EC 2.7.1.30
   ATP + Glycerol -> ADP + Glycerol 3-phosphate + H+  (cytoplasm)
   Genes: Haemophilus_parainfluenzae_215035_2_ISO5__.RAST.CDS.1782

27. glycerol-3-phosphate acyltransferase (C12:0), EC 2.3.1.15
   Dodecanoyl-ACP (n-C12:0ACP) + Glycerol 3-phosphate -> 1-acyl-sn-glycerol 3-phosphate(2-) + acyl carrier protein  (cytoplasm)
   Genes: Haemophilus_parainfluenzae_215035_2_ISO5__.RAST.CDS.765 or (Haemophilus_parainfluenzae_215035_2_ISO5__.RAST.CDS.696 and Haemophilus_parainfluenzae_215035_2_ISO5__.RAST.CDS.1719)

28. 1-tetradecanoyl-sn-glycerol 3-phosphate O-acyltransferase (n-C12:0), EC 2.3.1.51
   1-acyl-sn-glycerol 3-phosphate(2-) + Dodecanoyl-ACP (n-C12:0ACP) -> acyl carrier protein + 1,2-didodecanoyl-sn-glycerol 3-phosphate  (cytoplasm)
   Genes: Haemophilus_parainfluenzae_215035_2_ISO5__.RAST.CDS.712 or Haemophilus_parainfluenzae_215035_2_ISO5__.RAST.CDS.1175

29. CDP-diacylglycerol synthetase (n-C12:0), EC 2.7.7.41
   CTP + H+ + 1,2-didodecanoyl-sn-glycerol 3-phosphate -> CDP-1,2-didodecanoylglycerol + Diphosphate  (cytoplasm)
   Genes: Haemophilus_parainfluenzae_215035_2_ISO5__.RAST.CDS.861 or Haemophilus_parainfluenzae_215035_2_ISO5__.RAST.CDS.1174

30. Phosphatidylglycerol synthase (n-C12:0), EC 2.7.8.5
   CDP-1,2-didodecanoylglycerol + Glycerol 3-phosphate -> CMP + H+ + Phosphatidylglycerophosphate (didodecanoyl, n-C12:0)  (cytoplasm)
   Genes: Haemophilus_parainfluenzae_215035_2_ISO5__.RAST.CDS.81 or Haemophilus_parainfluenzae_215035_2_ISO5__.RAST.CDS.1176

31. phosphatidylglycerol phosphate phosphatase (n-C14:0), EC 3.1.3.27
   H2O + Phosphatidylglycerophosphate (didodecanoyl, n-C12:0) -> Phosphatidylglycerol (didodecanoyl, n-C12:0) + phosphate  (cytoplasm)
   Genes: Haemophilus_parainfluenzae_215035_2_ISO5__.RAST.CDS.971 or Haemophilus_parainfluenzae_215035_2_ISO5__.RAST.CDS.560

32. Phosphatidylserine syntase (n-C12:0), EC 2.7.8.8
   CDP-1,2-didodecanoylglycerol + L-serine -> CMP + H+ + phosphatidylserine (didodecanoyl, n-C12:0)  (cytoplasm)
   Genes: Haemophilus_parainfluenzae_215035_2_ISO5__.RAST.CDS.830

33. Phosphatidylserine decarboxylase (n-C12:0), EC 4.1.1.65
   H+ + phosphatidylserine (didodecanoyl, n-C12:0) -> CO2 + phosphatidylethanolamine (didodecanoyl, n-C12:0)  (cytoplasm)
   Genes: Haemophilus_parainfluenzae_215035_2_ISO5__.RAST.CDS.829

34. Lysophospholipase L1 (2-acylglycerophosphotidate, n-C12:0), EC 3.1.1.5
   1-acyl-sn-glycerol 3-phosphate(2-) + H2O -> laurate + Glycerol 3-phosphate + H+  (cytoplasm)
   Genes: Haemophilus_parainfluenzae_215035_2_ISO5__.RAST.CDS.1409

35. glycerol-3-phosphate acyltransferase (C14:0), EC 2.3.1.15
   Glycerol 3-phosphate + Myristoyl-ACP (n-C14:0ACP) -> 1-tetradecanoyl-sn-glycerol 3-phosphate + acyl carrier protein  (cytoplasm)
   Genes: Haemophilus_parainfluenzae_215035_2_ISO5__.RAST.CDS.765 or (Haemophilus_parainfluenzae_215035_2_ISO5__.RAST.CDS.696 and Haemophilus_parainfluenzae_215035_2_ISO5__.RAST.CDS.1719)

36. 1-tetradecanoyl-sn-glycerol 3-phosphate O-acyltransferase (n-C14:0), EC 2.3.1.51
   1-tetradecanoyl-sn-glycerol 3-phosphate + Myristoyl-ACP (n-C14:0ACP) -> acyl carrier protein + 1,2-ditetradecanoyl-sn-glycerol 3-phosphate  (cytoplasm)
   Genes: Haemophilus_parainfluenzae_215035_2_ISO5__.RAST.CDS.712 or Haemophilus_parainfluenzae_215035_2_ISO5__.RAST.CDS.1175

37. Lysophospholipase L1 (2-acylglycerophosphotidate, n-C14:0), EC 3.1.1.5
   1-tetradecanoyl-sn-glycerol 3-phosphate + H2O -> Glycerol 3-phosphate + H+ + tetradecanoate (n-C14:0)  (cytoplasm)
   Genes: Haemophilus_parainfluenzae_215035_2_ISO5__.RAST.CDS.1409

38. glycerol-3-phosphate acyltransferase (C14:1), EC 2.3.1.15
   Glycerol 3-phosphate + cis-tetradec-7-enoyl-[acyl-carrier protein] (n-C14:1) -> 1-tetradec-7-enoyl-sn-glycerol 3-phosphate + acyl carrier protein  (cytoplasm)
   Genes: Haemophilus_parainfluenzae_215035_2_ISO5__.RAST.CDS.765 or (Haemophilus_parainfluenzae_215035_2_ISO5__.RAST.CDS.696 and Haemophilus_parainfluenzae_215035_2_ISO5__.RAST.CDS.1719)

39. 1-tetradec-7-enoyl-sn-glycerol 3-phosphate O-acyltransferase (n-C14:1), EC 2.3.1.51
   1-tetradec-7-enoyl-sn-glycerol 3-phosphate + cis-tetradec-7-enoyl-[acyl-carrier protein] (n-C14:1) -> acyl carrier protein + 1,2-ditetradec-7-enoyl-sn-glycerol 3-phosphate  (cytoplasm)
   Genes: Haemophilus_parainfluenzae_215035_2_ISO5__.RAST.CDS.1175 or Haemophilus_parainfluenzae_215035_2_ISO5__.RAST.CDS.712

40. CDP-diacylglycerol synthetase (n-C14:1), EC 2.7.7.41
   CTP + H+ + 1,2-ditetradec-7-enoyl-sn-glycerol 3-phosphate -> CDP-1,2-ditetradec-7-enoylglycerol + Diphosphate  (cytoplasm)
   Genes: Haemophilus_parainfluenzae_215035_2_ISO5__.RAST.CDS.1174 or Haemophilus_parainfluenzae_215035_2_ISO5__.RAST.CDS.861

41. Phosphatidylglycerol synthase (n-C14:1), EC 2.7.8.5
   CDP-1,2-ditetradec-7-enoylglycerol + Glycerol 3-phosphate -> CMP + H+ + Phosphatidylglycerophosphate (ditetradec-7-enoyl, n-C14:1)  (cytoplasm)
   Genes: Haemophilus_parainfluenzae_215035_2_ISO5__.RAST.CDS.81 or Haemophilus_parainfluenzae_215035_2_ISO5__.RAST.CDS.1176

42. phosphatidylglycerol phosphate phosphatase (n-C14:1), EC 3.1.3.27
   H2O + Phosphatidylglycerophosphate (ditetradec-7-enoyl, n-C14:1) -> Phosphatidylglycerol (ditetradec-7-enoyl, n-C14:1) + phosphate  (cytoplasm)
   Genes: Haemophilus_parainfluenzae_215035_2_ISO5__.RAST.CDS.971 or Haemophilus_parainfluenzae_215035_2_ISO5__.RAST.CDS.560

43. Phosphatidylserine syntase (n-C14:1), EC 2.7.8.8
   CDP-1,2-ditetradec-7-enoylglycerol + L-serine -> CMP + H+ + phosphatidylserine (ditetradec-7-enoyl, n-C14:1)  (cytoplasm)
   Genes: Haemophilus_parainfluenzae_215035_2_ISO5__.RAST.CDS.830

44. Phosphatidylserine decarboxylase (n-C14:1), EC 4.1.1.65
   H+ + phosphatidylserine (ditetradec-7-enoyl, n-C14:1) -> CO2 + phosphatidylethanolamine (ditetradec-7-enoyl, n-C14:1)  (cytoplasm)
   Genes: Haemophilus_parainfluenzae_215035_2_ISO5__.RAST.CDS.829

45. Lysophospholipase L1 (2-acylglycerophosphotidate, n-C14:1), EC 3.1.1.5
   1-tetradec-7-enoyl-sn-glycerol 3-phosphate + H2O -> Glycerol 3-phosphate + H+ + tetradecenoate (n-C14:1)  (cytoplasm)
   Genes: Haemophilus_parainfluenzae_215035_2_ISO5__.RAST.CDS.1409

46. glycerol-3-phosphate acyltransferase (C16:0), EC 2.3.1.15
   Glycerol 3-phosphate + Palmitoyl-ACP (n-C16:0ACP) -> 1-hexadecanoyl-sn-glycerol 3-phosphate + acyl carrier protein  (cytoplasm)
   Genes: Haemophilus_parainfluenzae_215035_2_ISO5__.RAST.CDS.765 or (Haemophilus_parainfluenzae_215035_2_ISO5__.RAST.CDS.1719 and Haemophilus_parainfluenzae_215035_2_ISO5__.RAST.CDS.696)

47. palmitoyl-1-acylglycerol-3-phosphate O-acyltransferase, EC 2.3.1.51
   1-hexadecanoyl-sn-glycerol 3-phosphate + Palmitoyl-CoA (n-C16:0CoA) -> CoA + 1,2-dihexadecanoyl-sn-glycerol 3-phosphate  (cytoplasm)
   Genes: Haemophilus_parainfluenzae_215035_2_ISO5__.RAST.CDS.1175 or Haemophilus_parainfluenzae_215035_2_ISO5__.RAST.CDS.712

48. CDP-diacylglycerol synthetase (n-C16:0), EC 2.7.7.41
   CTP + H+ + 1,2-dihexadecanoyl-sn-glycerol 3-phosphate -> CDP-1,2-dihexadecanoylglycerol + Diphosphate  (cytoplasm)
   Genes: Haemophilus_parainfluenzae_215035_2_ISO5__.RAST.CDS.1174 or Haemophilus_parainfluenzae_215035_2_ISO5__.RAST.CDS.861

49. Phosphatidylglycerol synthase (n-C16:0), EC 2.7.8.5
   CDP-1,2-dihexadecanoylglycerol + Glycerol 3-phosphate -> CMP + H+ + Phosphatidylglycerophosphate (dihexadecanoyl, n-C16:0)  (cytoplasm)
   Genes: Haemophilus_parainfluenzae_215035_2_ISO5__.RAST.CDS.81 or Haemophilus_parainfluenzae_215035_2_ISO5__.RAST.CDS.1176

50. phosphatidylglycerol phosphate phosphatase (n-C16:0), EC 3.1.3.27
   H2O + Phosphatidylglycerophosphate (dihexadecanoyl, n-C16:0) -> Phosphatidylglycerol (dihexadecanoyl, n-C16:0) + phosphate  (cytoplasm)
   Genes: Haemophilus_parainfluenzae_215035_2_ISO5__.RAST.CDS.971 or Haemophilus_parainfluenzae_215035_2_ISO5__.RAST.CDS.560

51. Phosphatidylserine syntase (n-C16:0), EC 2.7.8.8
   CDP-1,2-dihexadecanoylglycerol + L-serine -> CMP + H+ + phosphatidylserine (dihexadecanoyl, n-C16:0)  (cytoplasm)
   Genes: Haemophilus_parainfluenzae_215035_2_ISO5__.RAST.CDS.830

52. Phosphatidylserine decarboxylase (n-C16:0), EC 4.1.1.65
   H+ + phosphatidylserine (dihexadecanoyl, n-C16:0) -> CO2 + phosphatidylethanolamine (dihexadecanoyl, n-C16:0)  (cytoplasm)
   Genes: Haemophilus_parainfluenzae_215035_2_ISO5__.RAST.CDS.829

53. 1-hexadecanoyl-sn-glycerol 3-phosphate O-acyltransferase (n-C16:0), EC 2.3.1.51
   1-hexadecanoyl-sn-glycerol 3-phosphate + Palmitoyl-ACP (n-C16:0ACP) -> acyl carrier protein + 1,2-dihexadecanoyl-sn-glycerol 3-phosphate  (cytoplasm)
   Genes: Haemophilus_parainfluenzae_215035_2_ISO5__.RAST.CDS.1175 or Haemophilus_parainfluenzae_215035_2_ISO5__.RAST.CDS.712

54. Lysophospholipase L1 (2-acylglycerophosphotidate, n-C16:0), EC 3.1.1.5
   1-hexadecanoyl-sn-glycerol 3-phosphate + H2O -> Glycerol 3-phosphate + H+ + Hexadecanoate (n-C16:0)  (cytoplasm)
   Genes: Haemophilus_parainfluenzae_215035_2_ISO5__.RAST.CDS.1409

55. glycerol-3-phosphate acyltransferase (C16:1), EC 2.3.1.15
   Glycerol 3-phosphate + cis-hexadec-9-enoyl-[acyl-carrier protein] (n-C16:1) -> 1-hexadec-9-enoyl-sn-glycerol 3-phosphate + acyl carrier protein  (cytoplasm)
   Genes: Haemophilus_parainfluenzae_215035_2_ISO5__.RAST.CDS.765 or (Haemophilus_parainfluenzae_215035_2_ISO5__.RAST.CDS.1719 and Haemophilus_parainfluenzae_215035_2_ISO5__.RAST.CDS.696)

56. 1-hexadec-7-enoyl-sn-glycerol 3-phosphate O-acyltransferase (n-C16:1), EC 2.3.1.51
   1-hexadec-9-enoyl-sn-glycerol 3-phosphate + cis-hexadec-9-enoyl-[acyl-carrier protein] (n-C16:1) -> acyl carrier protein + 1,2-dihexadec-9-enoyl-sn-glycerol 3-phosphate  (cytoplasm)
   Genes: Haemophilus_parainfluenzae_215035_2_ISO5__.RAST.CDS.712 or Haemophilus_parainfluenzae_215035_2_ISO5__.RAST.CDS.1175

57. CDP-diacylglycerol synthetase (n-C16:1), EC 2.7.7.41
   CTP + H+ + 1,2-dihexadec-9-enoyl-sn-glycerol 3-phosphate -> CDP-1,2-dihexadec-9-enoylglycerol + Diphosphate  (cytoplasm)
   Genes: Haemophilus_parainfluenzae_215035_2_ISO5__.RAST.CDS.1174 or Haemophilus_parainfluenzae_215035_2_ISO5__.RAST.CDS.861

58. Phosphatidylglycerol synthase (n-C16:1), EC 2.7.8.5
   CDP-1,2-dihexadec-9-enoylglycerol + Glycerol 3-phosphate -> CMP + H+ + Phosphatidylglycerophosphate (dihexadec-9-enoyl, n-C16:1)  (cytoplasm)
   Genes: Haemophilus_parainfluenzae_215035_2_ISO5__.RAST.CDS.81 or Haemophilus_parainfluenzae_215035_2_ISO5__.RAST.CDS.1176

59. phosphatidylglycerol phosphate phosphatase (n-C16:1), EC 3.1.3.27
   H2O + Phosphatidylglycerophosphate (dihexadec-9-enoyl, n-C16:1) -> Phosphatidylglycerol (dihexadec-9-enoyl, n-C16:1) + phosphate  (cytoplasm)
   Genes: Haemophilus_parainfluenzae_215035_2_ISO5__.RAST.CDS.971 or Haemophilus_parainfluenzae_215035_2_ISO5__.RAST.CDS.560

60. Phosphatidylserine syntase (n-C16:1), EC 2.7.8.8
   CDP-1,2-dihexadec-9-enoylglycerol + L-serine -> CMP + H+ + phosphatidylserine (dihexadec-9-enoyl, n-C16:1)  (cytoplasm)
   Genes: Haemophilus_parainfluenzae_215035_2_ISO5__.RAST.CDS.830

61. Phosphatidylserine decarboxylase (n-C16:1), EC 4.1.1.65
   H+ + phosphatidylserine (dihexadec-9-enoyl, n-C16:1) -> CO2 + phosphatidylethanolamine (dihexadec-9enoyl, n-C16:1)  (cytoplasm)
   Genes: Haemophilus_parainfluenzae_215035_2_ISO5__.RAST.CDS.829

62. Lysophospholipase L1 (2-acylglycerophosphotidate, n-C16:1), EC 3.1.1.5
   1-hexadec-9-enoyl-sn-glycerol 3-phosphate + H2O -> Glycerol 3-phosphate + H+ + Hexadecenoate (n-C16:1)  (cytoplasm)
   Genes: Haemophilus_parainfluenzae_215035_2_ISO5__.RAST.CDS.1409

63. glycerol-3-phosphate acyltransferase (C18:0), EC 2.3.1.15
   Glycerol 3-phosphate + Octadecanoyl-ACP (n-C18:0ACP) -> 1-octadecanoyl-sn-glycerol 3-phosphate + acyl carrier protein  (cytoplasm)
   Genes: Haemophilus_parainfluenzae_215035_2_ISO5__.RAST.CDS.765 or (Haemophilus_parainfluenzae_215035_2_ISO5__.RAST.CDS.1719 and Haemophilus_parainfluenzae_215035_2_ISO5__.RAST.CDS.696)

64. stearoyl-1-acylglycerol-3-phosphate O-acyltransferase, EC 2.3.1.51
   1-octadecanoyl-sn-glycerol 3-phosphate + Stearoyl-CoA (n-C18:0CoA) -> CoA + 1,2-dioctadecanoyl-sn-glycerol 3-phosphate  (cytoplasm)
   Genes: Haemophilus_parainfluenzae_215035_2_ISO5__.RAST.CDS.712 or Haemophilus_parainfluenzae_215035_2_ISO5__.RAST.CDS.1175

65. CDP-diacylglycerol synthetase (n-C18:0), EC 2.7.7.41
   CTP + H+ + 1,2-dioctadecanoyl-sn-glycerol 3-phosphate -> CDP-1,2-dioctadecanoylglycerol + Diphosphate  (cytoplasm)
   Genes: Haemophilus_parainfluenzae_215035_2_ISO5__.RAST.CDS.861 or Haemophilus_parainfluenzae_215035_2_ISO5__.RAST.CDS.1174

66. Phosphatidylglycerol synthase (n-C18:0), EC 2.7.8.5
   CDP-1,2-dioctadecanoylglycerol + Glycerol 3-phosphate -> CMP + H+ + Phosphatidylglycerophosphate (dioctadecanoyl, n-C18:0)  (cytoplasm)
   Genes: Haemophilus_parainfluenzae_215035_2_ISO5__.RAST.CDS.81 or Haemophilus_parainfluenzae_215035_2_ISO5__.RAST.CDS.1176

67. phosphatidylglycerol phosphate phosphatase (n-C18:0), EC 3.1.3.27
   H2O + Phosphatidylglycerophosphate (dioctadecanoyl, n-C18:0) -> Phosphatidylglycerol (dioctadecanoyl, n-C18:0) + phosphate  (cytoplasm)
   Genes: Haemophilus_parainfluenzae_215035_2_ISO5__.RAST.CDS.971 or Haemophilus_parainfluenzae_215035_2_ISO5__.RAST.CDS.560

68. Phosphatidylserine syntase (n-C18:0), EC 2.7.8.8
   CDP-1,2-dioctadecanoylglycerol + L-serine -> CMP + H+ + phosphatidylserine (dioctadecanoyl, n-C18:0)  (cytoplasm)
   Genes: Haemophilus_parainfluenzae_215035_2_ISO5__.RAST.CDS.830

69. Phosphatidylserine decarboxylase (n-C18:0), EC 4.1.1.65
   H+ + phosphatidylserine (dioctadecanoyl, n-C18:0) -> CO2 + phosphatidylethanolamine (dioctadecanoyl, n-C18:0)  (cytoplasm)
   Genes: Haemophilus_parainfluenzae_215035_2_ISO5__.RAST.CDS.829

70. 1-octadecanoyl-sn-glycerol 3-phosphate O-acyltransferase (n-C18:0), EC 2.3.1.51
   1-octadecanoyl-sn-glycerol 3-phosphate + Octadecanoyl-ACP (n-C18:0ACP) -> acyl carrier protein + 1,2-dioctadecanoyl-sn-glycerol 3-phosphate  (cytoplasm)
   Genes: Haemophilus_parainfluenzae_215035_2_ISO5__.RAST.CDS.1175 or Haemophilus_parainfluenzae_215035_2_ISO5__.RAST.CDS.712

71. Lysophospholipase L1 (2-acylglycerophosphotidate, n-C18:0), EC 3.1.1.5
   1-octadecanoyl-sn-glycerol 3-phosphate + H2O -> Glycerol 3-phosphate + H+ + octadecanoate (n-C18:0)  (cytoplasm)
   Genes: Haemophilus_parainfluenzae_215035_2_ISO5__.RAST.CDS.1409

72. glycerol-3-phosphate acyltransferase (C18:1), EC 2.3.1.15
   Glycerol 3-phosphate + cis-octadec-11-enoyl-[acyl-carrier protein] (n-C18:1) -> 1-octadec-11-enoyl-sn-glycerol 3-phosphate + acyl carrier protein  (cytoplasm)
   Genes: Haemophilus_parainfluenzae_215035_2_ISO5__.RAST.CDS.765 or (Haemophilus_parainfluenzae_215035_2_ISO5__.RAST.CDS.1719 and Haemophilus_parainfluenzae_215035_2_ISO5__.RAST.CDS.696)

73. 1-octadec-7-enoyl-sn-glycerol 3-phosphate O-acyltransferase (n-C18:1), EC 2.3.1.51
   1-octadec-11-enoyl-sn-glycerol 3-phosphate + cis-octadec-11-enoyl-[acyl-carrier protein] (n-C18:1) -> acyl carrier protein + 1,2-dioctadec-11-enoyl-sn-glycerol 3-phosphate  (cytoplasm)
   Genes: Haemophilus_parainfluenzae_215035_2_ISO5__.RAST.CDS.1175 or Haemophilus_parainfluenzae_215035_2_ISO5__.RAST.CDS.712

74. CDP-diacylglycerol synthetase (n-C18:1), EC 2.7.7.41
   CTP + H+ + 1,2-dioctadec-11-enoyl-sn-glycerol 3-phosphate -> CDP-1,2-dioctadec-11-enoylglycerol + Diphosphate  (cytoplasm)
   Genes: Haemophilus_parainfluenzae_215035_2_ISO5__.RAST.CDS.1174 or Haemophilus_parainfluenzae_215035_2_ISO5__.RAST.CDS.861

75. Phosphatidylglycerol synthase (n-C18:1), EC 2.7.8.5
   CDP-1,2-dioctadec-11-enoylglycerol + Glycerol 3-phosphate -> CMP + H+ + Phosphatidylglycerophosphate (dioctadec-11-enoyl, n-C18:1)  (cytoplasm)
   Genes: Haemophilus_parainfluenzae_215035_2_ISO5__.RAST.CDS.81 or Haemophilus_parainfluenzae_215035_2_ISO5__.RAST.CDS.1176

76. phosphatidylglycerol phosphate phosphatase (n-C18:1), EC 3.1.3.27
   H2O + Phosphatidylglycerophosphate (dioctadec-11-enoyl, n-C18:1) -> Phosphatidylglycerol (dioctadec-11-enoyl, n-C18:1) + phosphate  (cytoplasm)
   Genes: Haemophilus_parainfluenzae_215035_2_ISO5__.RAST.CDS.971 or Haemophilus_parainfluenzae_215035_2_ISO5__.RAST.CDS.560

77. Phosphatidylserine syntase (n-C18:1), EC 2.7.8.8
   CDP-1,2-dioctadec-11-enoylglycerol + L-serine -> CMP + H+ + phosphatidylserine (dioctadec-11-enoyl, n-C18:1)  (cytoplasm)
   Genes: Haemophilus_parainfluenzae_215035_2_ISO5__.RAST.CDS.830

78. Phosphatidylserine decarboxylase (n-C18:1), EC 4.1.1.65
   H+ + phosphatidylserine (dioctadec-11-enoyl, n-C18:1) -> CO2 + phosphatidylethanolamine (dioctadec-11-enoyl, n-C18:1)  (cytoplasm)
   Genes: Haemophilus_parainfluenzae_215035_2_ISO5__.RAST.CDS.829

79. Lysophospholipase L1 (2-acylglycerophosphotidate, n-C18:1), EC 3.1.1.5
   1-octadec-11-enoyl-sn-glycerol 3-phosphate + H2O -> Glycerol 3-phosphate + H+ + octadecenoate (n-C18:1)  (cytoplasm)
   Genes: Haemophilus_parainfluenzae_215035_2_ISO5__.RAST.CDS.1409

80. anteisopentadecanoyl-glycerol-3-phosphate O-acyltransferase, EC 2.3.1.15
   fa4coa,Anteiso-C15:0 CoA Anteisopentadecanoyl-CoA + Glycerol 3-phosphate + H+ -> 1-anteisopentadecanoyl-sn-glycerol 3-phosphate (12-methyl-tetradecanoyl, anteiso-C15) + CoA  (cytoplasm)
   Genes: Haemophilus_parainfluenzae_215035_2_ISO5__.RAST.CDS.765 or (Haemophilus_parainfluenzae_215035_2_ISO5__.RAST.CDS.696 and Haemophilus_parainfluenzae_215035_2_ISO5__.RAST.CDS.1719)

81. anteisopentadecanoyl-1-acylglycerol-3-phosphate O-acyltransferase, EC 2.3.1.51
   1-anteisopentadecanoyl-sn-glycerol 3-phosphate (12-methyl-tetradecanoyl, anteiso-C15) + fa4coa,Anteiso-C15:0 CoA Anteisopentadecanoyl-CoA -> CoA + H+ + 1,2-dianteisopentadecanoyl-sn-glycerol 3-phosphate (12-methyl-tetradecanoyl, anteiso-C15)  (cytoplasm)
   Genes: Haemophilus_parainfluenzae_215035_2_ISO5__.RAST.CDS.1175 or Haemophilus_parainfluenzae_215035_2_ISO5__.RAST.CDS.712

82. anteisopentadecanoyl-phosphatidate cytidylyltransferase, EC 2.7.7.41
   CTP + H+ + 1,2-dianteisopentadecanoyl-sn-glycerol 3-phosphate (12-methyl-tetradecanoyl, anteiso-C15) -> CDP-1,2-dianteisopentadecanoylglycerol (12-methyl-tetradecanoyl, anteiso-C15) + Diphosphate  (cytoplasm)
   Genes: Haemophilus_parainfluenzae_215035_2_ISO5__.RAST.CDS.861 or Haemophilus_parainfluenzae_215035_2_ISO5__.RAST.CDS.1174

83. anteisopentadecanoyl-CDPdiacylglycerolsn-glycerol-3-phosphate 3-phosphatidyltransferase, EC 2.7.8.5
   CDP-1,2-dianteisopentadecanoylglycerol (12-methyl-tetradecanoyl, anteiso-C15) + Glycerol 3-phosphate -> CMP + H+ + Phosphatidylglycerophosphate (12-methyl-tetradecanoyl, anteiso-C15)  (cytoplasm)
   Genes: Haemophilus_parainfluenzae_215035_2_ISO5__.RAST.CDS.81 or Haemophilus_parainfluenzae_215035_2_ISO5__.RAST.CDS.1176

84. anteisopentadecanoyl-Phosphatidylglycerophosphate phosphohydrolase, EC 3.1.3.27
   H2O + Phosphatidylglycerophosphate (12-methyl-tetradecanoyl, anteiso-C15) -> Phosphatidylglycerol (12-methyl-tetradecanoyl, anteiso-C15) + phosphate  (cytoplasm)
   Genes: Haemophilus_parainfluenzae_215035_2_ISO5__.RAST.CDS.971 or Haemophilus_parainfluenzae_215035_2_ISO5__.RAST.CDS.560

85. anteisopentadecanoyl-CDPdiacylglycerol-serine O-phosphatidyltransferase, EC 2.7.8.8
   CDP-1,2-dianteisopentadecanoylglycerol (12-methyl-tetradecanoyl, anteiso-C15) + L-serine -> CMP + H+ + Phosphatidylserine (12-methyl-tetradecanoyl, anteiso-C15)  (cytoplasm)
   Genes: Haemophilus_parainfluenzae_215035_2_ISO5__.RAST.CDS.830

86. anteisopentadecanoyl-phosphatidylserine decarboxylase, EC 4.1.1.65
   H+ + Phosphatidylserine (12-methyl-tetradecanoyl, anteiso-C15) -> CO2 + Phosphatidylethanolamine (12-methyl-tetradecanoyl, anteiso-C15)  (cytoplasm)
   Genes: Haemophilus_parainfluenzae_215035_2_ISO5__.RAST.CDS.829

87. anteisoheptadecanoyl-glycerol-3-phosphate O-acyltransferase, EC 2.3.1.15
   fa12coa,Anteiso-C17:0 CoA Anteisoheptadecanoyl-CoA + Glycerol 3-phosphate -> 1-anteisoheptadecanoyl-sn-glycerol 3-phosphate (14-methyl-hexadecanoyl, anteiso-C17) + CoA  (cytoplasm)
   Genes: Haemophilus_parainfluenzae_215035_2_ISO5__.RAST.CDS.765 or (Haemophilus_parainfluenzae_215035_2_ISO5__.RAST.CDS.696 and Haemophilus_parainfluenzae_215035_2_ISO5__.RAST.CDS.1719)

88. anteisoheptadecanoyl-1-acylglycerol-3-phosphate O-acyltransferase, EC 2.3.1.51
   1-anteisoheptadecanoyl-sn-glycerol 3-phosphate (14-methyl-hexadecanoyl, anteiso-C17) + fa12coa,Anteiso-C17:0 CoA Anteisoheptadecanoyl-CoA -> CoA + 1,2-dianteisoheptadecanoyl-sn-glycerol 3-phosphate (14-methyl-hexadecanoyl, anteiso-C17)  (cytoplasm)
   Genes: Haemophilus_parainfluenzae_215035_2_ISO5__.RAST.CDS.1175 or Haemophilus_parainfluenzae_215035_2_ISO5__.RAST.CDS.712

89. anteisoheptadecanoyl-phosphatidate cytidylyltransferase, EC 2.7.7.41
   CTP + H+ + 1,2-dianteisoheptadecanoyl-sn-glycerol 3-phosphate (14-methyl-hexadecanoyl, anteiso-C17) -> CDP-1,2-dianteisoheptadecanoylglycerol (14-methyl-hexadecanoyl, anteiso-C17) + Diphosphate  (cytoplasm)
   Genes: Haemophilus_parainfluenzae_215035_2_ISO5__.RAST.CDS.1174 or Haemophilus_parainfluenzae_215035_2_ISO5__.RAST.CDS.861

90. anteisoheptadecanoyl-CDPdiacylglycerolsn-glycerol-3-phosphate 3-phosphatidyltransferase, EC 2.7.8.5
   CDP-1,2-dianteisoheptadecanoylglycerol (14-methyl-hexadecanoyl, anteiso-C17) + Glycerol 3-phosphate -> CMP + H+ + Phosphatidylglycerophosphate (14-methyl-hexadecanoyl, anteiso-C17)  (cytoplasm)
   Genes: Haemophilus_parainfluenzae_215035_2_ISO5__.RAST.CDS.1176 or Haemophilus_parainfluenzae_215035_2_ISO5__.RAST.CDS.81

Subsystem: Glycerophospholipid metabolism